L-proline biosynthesis in Indolivaga capnocytophagoides

Class: Amino-acid biosynthesis. Proteins placed by automatic annotation (unreviewed entries).

Sub-pathway: L-glutamate 5-semialdehyde from L-glutamate
Step 1 of 2: glutamate 5-kinase (EC 2.7.2.11). Genes: proB (E2605_00545, A0A4Y8LDJ5)
  L-glutamate + ATP = L-glutamyl 5-phosphate + ADP [RHEA:14877]
Step 2 of 2: glutamate-5-semialdehyde dehydrogenase (EC 1.2.1.41). Genes: proA (E2605_00540, A0A4Y8L7J6)
  L-glutamate 5-semialdehyde + phosphate + NADP(+) = L-glutamyl 5-phosphate + NADPH + H(+) [RHEA:19541]

Sub-pathway: L-proline from L-glutamate 5-semialdehyde
Step 1 of 1: pyrroline-5-carboxylate reductase (EC 1.5.1.2). Genes: proC (E2605_01490, A0A4Y8L8Y2)
  L-proline + NAD(+) = (S)-1-pyrroline-5-carboxylate + NADH + 2 H(+) [RHEA:14105]
  L-proline + NADP(+) = (S)-1-pyrroline-5-carboxylate + NADPH + 2 H(+) [RHEA:14109]
